# Secondary metabolism > terpenoids > carotenoid biosynthesis > xanthophylls > carotenoid hydroxylase activities > carotenoid beta-ring hydroxylase (BCH)

Organism: Beta vulgaris
Source: MapMan bin assignment (PLAZA 5.0)

Genes assigned to this bin (1):
- EL10Ac3g05423

Identifier: 9.1.6.2.1.1
Parent bin: Secondary metabolism > terpenoids > carotenoid biosynthesis > xanthophylls > carotenoid hydroxylase activities
